A KEGG organism pathway
Organism: Pectobacterium peruviense (Prokaryotes > Bacteria > Enterobacteria > Pectobacterium)
The steps and any description are KEGG's general ones. This genome's genes are matched to them by orthology.

## Reaction sequence 1
(1) Phosphoenolpyruvate + CO2 => Oxaloacetate. Orthophosphate + Oxaloacetate <=> H2O + Phosphoenolpyruvate + CO2 (R00345, EC 4.1.1.31). Catalysed by phosphoenolpyruvate carboxylase: ppc (DUT67_21090).
(2) Oxaloacetate => (S)-Malate. (S)-Malate + NAD+ <=> Oxaloacetate + NADH + H+ (R00342, EC 1.1.1.37). Catalysed by malate dehydrogenase: mdh (DUT67_19000).

## Reaction sequence 2 (genes listed for only part of it)
(1) CO2 + D-Ribulose 1,5-bisphosphate => 3-Phospho-D-glycerate. Reaction R00024. No gene is listed for this step.
(2) 3-Phospho-D-glycerate => 3-Phospho-D-glyceroyl phosphate. ATP + 3-Phospho-D-glycerate <=> ADP + 3-Phospho-D-glyceroyl phosphate (R01512, EC 2.7.2.3). Catalysed by phosphoglycerate kinase: pgk (DUT67_02920).
(3) 3-Phospho-D-glyceroyl phosphate => D-Glyceraldehyde 3-phosphate. D-Glyceraldehyde 3-phosphate + Orthophosphate + NAD+ <=> 3-Phospho-D-glyceroyl phosphate + NADH + H+ (R01061, EC 1.2.1.12). Catalysed by glyceraldehyde 3-phosphate dehydrogenase (phosphorylating): gapA (DUT67_11260).
(4) D-Glyceraldehyde 3-phosphate <=> Glycerone phosphate (R01015, EC 5.3.1.1). Catalysed by triosephosphate isomerase (TIM): tpiA (DUT67_00975), DUT67_18000.
(5) D-Glyceraldehyde 3-phosphate + Glycerone phosphate => D-Fructose 1,6-bisphosphate. D-Fructose 1,6-bisphosphate <=> Glycerone phosphate + D-Glyceraldehyde 3-phosphate (R01068, EC 4.1.2.13). Catalysed by fructose-bisphosphate aldolase, class II: fbaA (DUT67_02925), DUT67_20200, DUT67_20205.
(6) D-Fructose 1,6-bisphosphate => D-Fructose 6-phosphate. D-Fructose 1,6-bisphosphate + H2O <=> D-Fructose 6-phosphate + Orthophosphate (R00762, EC 3.1.3.11). Catalysed by fructose-1,6-bisphosphatase II: glpX (DUT67_00995); fructose-1,6-bisphosphatase I: fbp (DUT67_02855).
(7) D-Fructose 6-phosphate + D-Glyceraldehyde 3-phosphate <=> D-Erythrose 4-phosphate + D-Xylulose 5-phosphate (R01067, EC 2.2.1.1). Catalysed by transketolase: tkt (DUT67_02910), DUT67_09275, DUT67_09280, tkt (DUT67_18025).
(8) D-Erythrose 4-phosphate + Glycerone phosphate => Sedoheptulose 1,7-bisphosphate. Sedoheptulose 1,7-bisphosphate <=> Glycerone phosphate + D-Erythrose 4-phosphate (R01829, EC 4.1.2.13). Catalysed by fructose-bisphosphate aldolase, class II: fbaA, DUT67_20200, DUT67_20205.
(9) From the product of step 7: D-Erythrose 4-phosphate + D-Fructose 6-phosphate => Sedoheptulose 7-phosphate + D-Glyceraldehyde 3-phosphate. Sedoheptulose 7-phosphate + D-Glyceraldehyde 3-phosphate <=> D-Erythrose 4-phosphate + D-Fructose 6-phosphate (R08575, EC 2.2.1.2). Catalysed by transaldolase: tal (DUT67_03045), tal (DUT67_18020).
(10) From the product of step 8: Sedoheptulose 1,7-bisphosphate => Sedoheptulose 7-phosphate. Reaction R01845. No gene is listed for this step.
(11) Sedoheptulose 7-phosphate + D-Glyceraldehyde 3-phosphate <=> D-Ribose 5-phosphate + D-Xylulose 5-phosphate (R01641, EC 2.2.1.1). Catalysed by transketolase: tkt, DUT67_09275, DUT67_09280.
(12) D-Ribose 5-phosphate <=> D-Ribulose 5-phosphate (R01056, EC 5.3.1.6). Catalysed by ribose 5-phosphate isomerase A: rpiA (DUT67_02950); ribose 5-phosphate isomerase B: rpiB (DUT67_18015).
(13) From the product of step 11: D-Xylulose 5-phosphate => D-Ribulose 5-phosphate. D-Ribulose 5-phosphate <=> D-Xylulose 5-phosphate (R01529, EC 5.1.3.1). Catalysed by ribulose-phosphate 3-epimerase: rpe (DUT67_01995).
(14) D-Ribulose 5-phosphate => D-Ribulose 1,5-bisphosphate. ATP + D-Ribulose 5-phosphate <=> ADP + D-Ribulose 1,5-bisphosphate (R01523, EC 2.7.1.19). Catalysed by phosphoribulokinase: DUT67_02135.

## Further reactions
- Oxaloacetate => Phosphoenolpyruvate. ATP + Oxaloacetate <=> ADP + Phosphoenolpyruvate + CO2 (R00341, EC 4.1.1.49). Catalysed by phosphoenolpyruvate carboxykinase (ATP): pckA (DUT67_01910).
- (S)-Malate <=> Pyruvate + CO2. (S)-Malate + NADP+ <=> Pyruvate + CO2 + NADPH + H+ (R00216, EC 1.1.1.40). Catalysed by malate dehydrogenase (oxaloacetate-decarboxylating)(NADP+): maeB (DUT67_17980).

The pathway described above: Carbon fixation in photosynthetic organisms - Pectobacterium peruviense
KEGG pathway ppeu00710
Class: Metabolism > Energy metabolism

## Modules complete in this genome
- CAM (Crassulacean acid metabolism), dark (M00168)
